Pyruvate fermentation to lactate in Bifidobacterium moukalabense DSM 27321

Class: Fermentation. Proteins placed by automatic annotation (unreviewed entries).

Sub-pathway: (S)-lactate from pyruvate
Step 1 of 1: L-lactate dehydrogenase (EC 1.1.1.27). Genes: ldh (BMOU_0293, W4NCQ7)
  (S)-lactate + NAD(+) = pyruvate + NADH + H(+) [RHEA:23444]
